Organism: Millerozyma farinosa CBS 7064. Proteins placed by automatic annotation (unreviewed entries).

Member: tRNA 4-demethylwyosine synthase (AdoMet-dependent) (EC 4.1.3.44). Genes: Piso0_004557 (GNLVRS01_PISO0K19502g, G8Y946)
  N(1)-methylguanosine(37) in tRNA(Phe) + pyruvate + S-adenosyl-L-methionine = 4-demethylwyosine(37) in tRNA(Phe) + 5'-deoxyadenosine + L-methionine + CO2 + H2O [RHEA:36347]
Member: tRNA(Phe) (4-demethylwyosine(37)-C(7)) aminocarboxypropyltransferase (EC 2.5.1.114). Genes: Piso0_001393 (GNLVRS01_PISO0F05505g, G8YKN7), Piso0_001393 (GNLVRS01_PISO0E04096g, G8YN18)
  4-demethylwyosine(37) in tRNA(Phe) + S-adenosyl-L-methionine = 4-demethyl-7-[(3S)-3-amino-3-carboxypropyl]wyosine(37) in tRNA(Phe) + S-methyl-5'-thioadenosine + H(+) [RHEA:36355]
Member: tRNA(Phe) {7-[3-amino-3-(methoxycarbonyl)propyl]wyosine(37)-N}-methoxycarbonyltransferase (EC 2.3.1.231); tRNA(Phe) [7-(3-amino-3-carboxypropyl)wyosine(37)-O]-methyltransferase (EC 2.1.1.290). Genes: Piso0_004794 (GNLVRS01_PISO0N01289g, G8Y0F8), Piso0_004794 (GNLVRS01_PISO0M01134g, G8Y3E4)
  7-[(3S)-(3-amino-3-methoxycarbonyl)propyl]wyosine(37) in tRNA(Phe) + S-adenosyl-L-methionine + CO2 = wybutosine(37) in tRNA(Phe) + S-adenosyl-L-homocysteine + 2 H(+) [RHEA:37119]
  7-[(3S)-3-amino-3-carboxypropyl]wyosine(37) in tRNA(Phe) + S-adenosyl-L-methionine = 7-[(3S)-(3-amino-3-methoxycarbonyl)propyl]wyosine(37) in tRNA(Phe) + S-adenosyl-L-homocysteine [RHEA:36903]

Pathway: wybutosine-tRNA(Phe) biosynthesis (trna modification) in Millerozyma farinosa CBS 7064.
